Organism: Glycine max
Source: MapMan bin assignment (MapMan store resource 533)

Genes assigned to this bin (2):
- LOC100784099 (eukaryotic translation initiation factor 2 subunit 3-like)
- LOC100805852 (eukaryotic translation initiation factor 2 subunit gamma)

MapMan bin: Protein biosynthesis > translation initiation > Pre-Initiation Complex (PIC) module > eIF2 Met-tRNA binding factor activity > eIF2 Met-tRNA binding factor complex > component eIF2-gamma
Identifier: 17.3.1.2.1.3
Parent bin: Protein biosynthesis > translation initiation > Pre-Initiation Complex (PIC) module > eIF2 Met-tRNA binding factor activity > eIF2 Met-tRNA binding factor complex
